External stimuli response > salinity > SOS (Salt Overly Sensitive) signalling pathway > SOS3-SOS2 signalling > protein kinase (SOS2)
Saccharum spontaneum, MapMan bin assignment (PLAZA 5.0)

Identifier: 26.6.1.1.2
Parent bin: External stimuli response > salinity > SOS (Salt Overly Sensitive) signalling pathway > SOS3-SOS2 signalling

Genes assigned to this bin (2):
- Sspon.08G0006260-2B
- Sspon.08G0006260-4D
